MapMan bin: Protein homeostasis > ubiquitin-proteasome system > ubiquitin-fold protein conjugation > RUB/NEDD8 conjugation (neddylation) > RUB conjugation E2 protein (RCE1)
Species: Helianthus annuus
Database: MapMan bin assignment (PLAZA 5.0)
Identifier: 19.2.2.3.3
Parent bin: Protein homeostasis > ubiquitin-proteasome system > ubiquitin-fold protein conjugation > RUB/NEDD8 conjugation (neddylation)

Genes assigned to this bin (4):
HanXRQChr16g0508541 HanXRQChr09g0268491 HanXRQChr14g0440941 HanXRQChr02g0038771
